Tetrahydrofolate interconversion in Amnibacterium flavum

Class: One-carbon metabolism. Proteins placed by automatic annotation (unreviewed entries).

Member: glycine hydroxymethyltransferase (EC 2.1.2.1). Genes: glyA (DDQ50_00225, A0A2V1HQX4)
  (6R)-5,10-methylene-5,6,7,8-tetrahydrofolate + glycine + H2O = (6S)-5,6,7,8-tetrahydrofolate + L-serine [RHEA:15481]
Member: methylenetetrahydrofolate dehydrogenase (NADP(+)) (EC 1.5.1.5); methenyltetrahydrofolate cyclohydrolase (EC 3.5.4.9). Genes: folD (DDQ50_00220, A0A2V1HTJ4)
  (6R)-5,10-methylene-5,6,7,8-tetrahydrofolate + NADP(+) = (6R)-5,10-methenyltetrahydrofolate + NADPH [RHEA:22812]
  (6R)-5,10-methenyltetrahydrofolate + H2O = (6R)-10-formyltetrahydrofolate + H(+) [RHEA:23700]
